Organism: Saccharum spontaneum
Source: MapMan bin assignment (PLAZA 5.0)

Genes assigned to this bin (8):
Sspon.02G0024480-1A, Sspon.02G0024490-1A, Sspon.02G0024490-2D, Sspon.05G0001960-1A, Sspon.05G0001960-2B, Sspon.05G0036860-1D, Sspon.05G0036860-1P, Sspon.06G0022900-1B

MapMan bin: Protein modification > phosphorylation > TKL protein kinase superfamily > receptor-like protein kinase (RLCK-Os)
Identifier: 18.4.1.45
Parent bin: Protein modification > phosphorylation > TKL protein kinase superfamily
